Urea degradation in Muricoccus pecuniae

Class: Nitrogen metabolism. Proteins placed by automatic annotation (unreviewed entries).

Sub-pathway: CO(2) and NH(3) from urea (urease route)
Step 1 of 1: urease (EC 3.5.1.5). Genes: ureB (FHS87_003013, A0A840Y575), ureA (FHS87_003012, A0A840Y877), ureC (FHS87_003014, A0A840YFF8)
  urea + 2 H2O + H(+) = hydrogencarbonate + 2 NH4(+) [RHEA:20557]
